Triacylglycerol biosynthesis in Pyrus ussuriensis x Pyrus communis

Class: Glycerolipid metabolism. Proteins placed by automatic annotation (unreviewed entries).

Member: diacylglycerol O-acyltransferase (EC 2.3.1.20). Genes: D8674_003157 (A0A5N5FLR8)
  an acyl-CoA + a 1,2-diacyl-sn-glycerol = a triacyl-sn-glycerol + CoA [RHEA:10868]
Member: diacylglycerol O-acyltransferase (EC 2.3.1.20); long-chain-alcohol O-fatty-acyltransferase (EC 2.3.1.75). Genes: D8674_032257 (A0A5N5F1G1), D8674_003158 (A0A5N5FGY8), D8674_019924 (A0A5N5GEH7), D8674_040063 (A0A5N5GEU5), D8674_019926 (A0A5N5GM76), D8674_026409 (A0A5N5I6R1), D8674_025874 (A0A5N5IC91)
  an acyl-CoA + a 1,2-diacyl-sn-glycerol = a triacyl-sn-glycerol + CoA [RHEA:10868]
  a long chain fatty alcohol + a fatty acyl-CoA = a long-chain alcohol wax ester + CoA [RHEA:38443]
Other members. Genes: D8674_041000 (A0A5N5FSX4), D8674_036668 (A0A5N5G129)
